Organism: Sphingomonas rhizophila. Proteins placed by automatic annotation (unreviewed entries).

Sub-pathway: L-homoserine from L-aspartate
Step 2 of 3: aspartate-semialdehyde dehydrogenase (EC 1.2.1.11). Genes: asd (H9L12_04435, A0A7G9SD75)
  L-aspartate 4-semialdehyde + phosphate + NADP(+) = 4-phospho-L-aspartate + NADPH + H(+) [RHEA:24284]

Not placed at a step:
Other members. Genes: H9L12_10680 (A0A7G9SA46)

Pathway: L-methionine biosynthesis via de novo pathway (amino-acid biosynthesis) in Sphingomonas rhizophila.
